Organism: Dyadobacter luteus. Proteins placed by automatic annotation (unreviewed entries).

Sub-pathway: 5-aminolevulinate from L-glutamyl-tRNA(Glu)
Step 1 of 2: glutamyl-tRNA reductase (EC 1.2.1.70). Genes: hemA (DSL64_23130, A0A3D8Y5I4)
  (S)-4-amino-5-oxopentanoate + tRNA(Glu) + NADP(+) = L-glutamyl-tRNA(Glu) + NADPH + H(+) [RHEA:12344]
Step 2 of 2: glutamate-1-semialdehyde 2,1-aminomutase (EC 5.4.3.8). Genes: hemL (DSL64_00760, A0A3D8YH34)
  (S)-4-amino-5-oxopentanoate = 5-aminolevulinate [RHEA:14265]

Sub-pathway: coproporphyrinogen-III from 5-aminolevulinate
Step 1 of 4: porphobilinogen synthase (EC 4.2.1.24). Genes: DSL64_14875 (A0A3D8Y9X0)
  2 5-aminolevulinate = porphobilinogen + 2 H2O + H(+) [RHEA:24064]
Step 4 of 4: uroporphyrinogen decarboxylase (EC 4.1.1.37). Genes: hemE (DSL64_10420, A0A3D8YCB6)
  uroporphyrinogen III + 4 H(+) = coproporphyrinogen III + 4 CO2 [RHEA:19865]

Sub-pathway: protoporphyrinogen-IX from coproporphyrinogen-III (AdoMet route)
Step 1 of 1: coproporphyrinogen dehydrogenase (EC 1.3.98.3). Genes: hemN (DSL64_13980, A0A3D8YAC0)
  coproporphyrinogen III + 2 S-adenosyl-L-methionine = protoporphyrinogen IX + 2 5'-deoxyadenosine + 2 L-methionine + 2 CO2 [RHEA:15425]

Sub-pathway: protoporphyrin-IX from protoporphyrinogen-IX
Step 1 of 1. Genes: DSL64_27440 (A0A3D8Y2S5)
  protoporphyrinogen IX + 3 A = protoporphyrin IX + 3 AH2 [RHEA:62000]

Pathway: protoporphyrin-IX biosynthesis (porphyrin-containing compound metabolism) in Dyadobacter luteus.
